One subsystem of EMBL GEMs Gordonia bronchialis DSM 43247, a genome-scale metabolic model of Gordonia bronchialis DSM 43247: 3 reactions and 3 genes.
The model file names no subsystems; reactions are grouped by the subsystem or pathway that their identifiers have in BiGG, VMH, KEGG or MetaCyc, so a group may be only a fragment of its pathway.

1. 5 carboxymethyl 2 hydroxymuconate delta isomerase, EC 5.3.3.10
   5-Carboxymethyl-2-hydroxymuconate → 5-Carboxy-2-oxohept-3-enedioate  (cytosol)

2. 2-hydroxyhepta-2,4-diene-1,7-dioate isomerase
   2-Hydroxyhepta-2-4-dienedioate ⇌ 2-Oxohept-3-ene-1,7-dioate  (cytosol)
   Genes: WP_012834941.1

3. 2-oxo-hept-3-ene-1,7-dioate hydratase, EC 4.2.1.-
   H2O + 2-Oxohept-3-ene-1,7-dioate → 2,4-Dihydroxyhept-2-enedioate  (cytosol)
   Genes: WP_012832163.1 or WP_012832801.1

Subsystem: Tyrosine metabolism